Pathway: Pyrimidine metabolism - Citrobacter farmeri
KEGG pathway cfar00240
Organism: Citrobacter farmeri (Prokaryotes > Bacteria > Enterobacteria > Citrobacter)
Derived from the reference map by orthology, which does not show that the pathway is active here.
Class: Metabolism > Nucleotide metabolism

De novo pyrimidine biosynthesis, glutamine (+ PRPP) => UMP (module M00051, complete in this genome):
(1) L-Glutamine => Carbamoyl phosphate. 2 ATP + L-Glutamine + HCO3- + H2O <=> 2 ADP + Orthophosphate + L-Glutamate + Carbamoyl phosphate (R00575, EC 6.3.5.5). Catalysed by carbamoyl-phosphate synthase large subunit: carB (CI104_04620), CI104_16415; carbamoyl-phosphate synthase small subunit: CI104_04615.
(2) Carbamoyl phosphate => N-Carbamoyl-L-aspartate. Carbamoyl phosphate + L-Aspartate <=> Orthophosphate + N-Carbamoyl-L-aspartate (R01397, EC 2.1.3.2). Catalysed by aspartate carbamoyltransferase catalytic subunit: pyrB (CI104_22085); aspartate carbamoyltransferase regulatory subunit: CI104_22090.
(3) N-Carbamoyl-L-aspartate <=> (S)-Dihydroorotate. (S)-Dihydroorotate + H2O <=> N-Carbamoyl-L-aspartate (R01993, EC 3.5.2.3). Catalysed by dihydroorotase: CI104_10365, CI104_22160.
(4) (S)-Dihydroorotate <=> Orotate. (S)-Dihydroorotate + Quinone <=> Orotate + Hydroquinone (R01868, EC 1.3.5.2). Catalysed by dihydroorotate dehydrogenase: CI104_09190.
(5) Orotate + 5-Phospho-alpha-D-ribose 1-diphosphate <=> Orotidine 5'-phosphate. Orotidine 5'-phosphate + Diphosphate <=> Orotate + 5-Phospho-alpha-D-ribose 1-diphosphate (R01870, EC 2.4.2.10). Catalysed by orotate phosphoribosyltransferase: CI104_00495.
(6) Orotidine 5'-phosphate => UMP. Orotidine 5'-phosphate <=> UMP + CO2 (R00965, EC 4.1.1.23). Catalysed by orotidine-5'-phosphate decarboxylase: pyrF (CI104_14065).

Pyrimidine deoxyribonucleotide biosynthesis, UDP => dTTP (module M00938, complete in this genome):
(1) UDP => dUDP. dUDP + Thioredoxin disulfide + H2O <=> Thioredoxin + UDP (R02018, EC 1.17.4.1). Catalysed by ribonucleoside-diphosphate reductase alpha chain: CI104_17310, CI104_19575; ribonucleoside-diphosphate reductase beta chain: CI104_17315, nrdF (CI104_19580).
(2) dUDP <=> dUTP. ATP + dUDP <=> ADP + dUTP (R02331, EC 2.7.4.6). Catalysed by nucleoside-diphosphate kinase: CI104_18560.
(3) dUTP => dUMP. dUTP + H2O <=> dUMP + Diphosphate (R02100, EC 3.6.1.23). Catalysed by dUTP diphosphatase: CI104_00505.
(4) dUMP => dTMP. dUMP + 5,10-Methylenetetrahydrofolate <=> Dihydrofolate + dTMP (R02101, EC 2.1.1.45). Catalysed by thymidylate synthase: CI104_20350.
(5) dTMP => dTDP. ATP + dTMP <=> ADP + dTDP (R02094, EC 2.7.4.9). Catalysed by dTMP kinase: CI104_10560.
(6) dTDP <=> dTTP. ATP + dTDP <=> ADP + dTTP (R02093, EC 2.7.4.6). Catalysed by nucleoside-diphosphate kinase: CI104_18560.

Pyrimidine ribonucleotide biosynthesis, UMP => UDP/UTP,CDP/CTP (module M00052, complete in this genome):
(1) UMP <=> UDP. ATP + UMP <=> ADP + UDP (R00158, EC 2.7.4.22). Catalysed by uridylate kinase: CI104_05305.
(2) UDP <=> UTP. ATP + UDP <=> ADP + UTP (R00156, EC 2.7.4.6). Catalysed by nucleoside-diphosphate kinase: CI104_18560.
(3) UTP => CTP. ATP + UTP + Ammonia <=> ADP + Orthophosphate + CTP (R00571, EC 6.3.4.2). Catalysed by CTP synthase: pyrG (CI104_20040). Alternatively: ATP + UTP + L-Glutamine + H2O <=> ADP + Orthophosphate + CTP + L-Glutamate (R00573, EC 6.3.4.2). Catalysed by CTP synthase: pyrG.
(4) CTP <=> CDP. ATP + CDP <=> ADP + CTP (R00570, EC 2.7.4.6). Catalysed by nucleoside-diphosphate kinase: CI104_18560.

Deoxyribonucleotide biosynthesis, ADP/GDP/CDP/UDP => dATP/dGTP/dCTP/dUTP (module M00053, complete in this genome):
(1) ADP => dADP. dADP + Thioredoxin disulfide + H2O <=> Thioredoxin + ADP (R02017, EC 1.17.4.1). Catalysed by ribonucleoside-diphosphate reductase alpha chain: CI104_17310, CI104_19575; ribonucleoside-diphosphate reductase beta chain: CI104_17315, nrdF.
(2) dADP => dATP. ATP + dADP <=> ADP + dATP (R01137, EC 2.7.4.6). Catalysed by nucleoside-diphosphate kinase: CI104_18560.
(3) New starting compound: GDP => dGDP. dGDP + Thioredoxin disulfide + H2O <=> GDP + Thioredoxin (R02019, EC 1.17.4.1). Catalysed by ribonucleoside-diphosphate reductase alpha chain: CI104_17310, CI104_19575; ribonucleoside-diphosphate reductase beta chain: CI104_17315, nrdF.
(4) dGDP => dGTP. ATP + dGDP <=> ADP + dGTP (R01857, EC 2.7.4.6). Catalysed by nucleoside-diphosphate kinase: CI104_18560.
(5) New starting compound: CDP => dCDP. dCDP + Thioredoxin disulfide + H2O <=> Thioredoxin + CDP (R02024, EC 1.17.4.1). Catalysed by ribonucleoside-diphosphate reductase alpha chain: CI104_17310, CI104_19575; ribonucleoside-diphosphate reductase beta chain: CI104_17315, nrdF.
(6) dCDP <=> dCTP. ATP + dCDP <=> ADP + dCTP (R02326, EC 2.7.4.6). Catalysed by nucleoside-diphosphate kinase: CI104_18560.
(7) New starting compound: UDP => dUDP. Reaction R02018 (CI104_17310, CI104_19575, CI104_17315, nrdF), as in step 1 of module M00938.
(8) dUDP <=> dUTP. Reaction R02331 (CI104_18560), as in step 2 of module M00938.

Further reactions:
- 5,6-Dihydrouracil <=> 3-Ureidopropionate. 5,6-Dihydrouracil + H2O <=> 3-Ureidopropionate (R02269, EC 3.5.2.2). Catalysed by dihydropyrimidinase: hydA (CI104_20920).
- (R)-5,6-Dihydrothymine <=> (R)-3-Ureidoisobutyrate. (R)-5,6-Dihydrothymine + H2O <=> (R)-3-Ureidoisobutyrate (R03055, EC 3.5.2.2). Catalysed by dihydropyrimidinase: hydA.
- 3-Oxopropanoate => 3-Hydroxypropanoate. 3-Hydroxypropanoate + NADP+ <=> 3-Oxopropanoate + NADPH + H+ (R09289, EC 1.1.1.-). Catalysed by 3-hydroxy acid dehydrogenase / malonic semialdehyde reductase: CI104_12790.
- Uracil => UMP. UMP + Diphosphate <=> Uracil + 5-Phospho-alpha-D-ribose 1-diphosphate (R00966, EC 2.4.2.9). Catalysed by uracil phosphoribosyltransferase: CI104_18460.
- UMP => Uridine. UMP + H2O <=> Uridine + Orthophosphate (R00963, EC 3.1.3.5, 3.1.3.-). Catalysed by 5'-nucleotidase: CI104_07680; 5'/3'-nucleotidase: CI104_19935; pyrimidine 5'-nucleotidase: CI104_21220; 5'-nucleotidase / UDP-sugar diphosphatase: ushA (CI104_06680).
- Uridine => UMP. ATP + Uridine <=> ADP + UMP (R00964, EC 2.7.1.48). Catalysed by uridine kinase: CI104_16585.
- Uracil <=> Pseudouridine 5'-phosphate. Uracil + D-Ribose 5-phosphate <=> Pseudouridine 5'-phosphate + H2O (R01055, EC 4.2.1.70). Catalysed by pseudouridylate synthase: CI104_16945.
- UMP => Uracil. UMP + H2O <=> Uracil + D-Ribose 5-phosphate (R12955, EC 3.2.2.10). Catalysed by pyrimidine/purine-5'-nucleotide nucleosidase: CI104_20115.
- Uridine => UMP. UTP + Uridine <=> UDP + UMP (R00967). Catalysed by uridine kinase: CI104_16585.
- Uridine => UMP. GTP + Uridine <=> GDP + UMP (R00968, EC 2.7.1.48). Catalysed by uridine kinase: CI104_16585.
- Uridine => UMP. ITP + Uridine <=> IDP + UMP (R00970). Catalysed by uridine kinase: CI104_16585.
- Uridine => Uracil. Uridine + H2O <=> Uracil + D-Ribose (R01080, EC 3.2.2.3, 3.2.2.8). Catalysed by pyrimidine-specific ribonucleoside hydrolase: CI104_07580; non-specific riboncleoside hydrolase: CI104_04565.
- Uridine <=> Uracil. Uridine + Orthophosphate <=> Uracil + alpha-D-Ribose 1-phosphate (R01876, EC 2.4.2.2, 2.4.2.3). Catalysed by uridine phosphorylase: CI104_24715, CI104_24965; purine/pyrimidine-nucleoside phosphorylase: CI104_06105.
- Uridine => UMP. dGTP + Uridine <=> dGDP + UMP (R01880). Catalysed by uridine kinase: CI104_16585.
- Uridine => UMP. dTTP + Uridine <=> dTDP + UMP (R02097). Catalysed by uridine kinase: CI104_16585.
- Uridine => UMP. dCTP + Uridine <=> dCDP + UMP (R02327). Catalysed by uridine kinase: CI104_16585.
- Uridine => UMP. dUTP + Uridine <=> dUDP + UMP (R02332). Catalysed by uridine kinase: CI104_16585.
- dUMP => dUDP. ATP + dUMP <=> ADP + dUDP (R02098, EC 2.7.4.9). Catalysed by dTMP kinase: CI104_10560.
- dUMP => Deoxyuridine. dUMP + H2O <=> Deoxyuridine + Orthophosphate (R02102, EC 3.1.3.5, 3.1.3.89, 3.1.3.-). Catalysed by 5'-nucleotidase: CI104_07680; 5'/3'-nucleotidase: CI104_19935; 5'-nucleotidase: CI104_20605; 5'-deoxynucleotidase: CI104_17565; pyrimidine 5'-nucleotidase: CI104_21220; 5'-nucleotidase / UDP-sugar diphosphatase: ushA.
- Deoxyuridine => dUMP. ATP + Deoxyuridine <=> ADP + dUMP (R02099, EC 2.7.1.21). Catalysed by thymidine kinase: CI104_14300.
- Deoxyuridine <=> Uracil. Deoxyuridine + Orthophosphate <=> Uracil + 2-Deoxy-D-ribose 1-phosphate (R02484, EC 2.4.2.3, 2.4.2.4). Catalysed by uridine phosphorylase: CI104_24715, CI104_24965; thymidine phosphorylase: deoA (CI104_21175).
- dTMP => Thymidine. dTMP + H2O <=> Thymidine + Orthophosphate (R01569, EC 3.1.3.5, 3.1.3.89, 3.1.3.-). Catalysed by 5'-nucleotidase: CI104_07680; 5'/3'-nucleotidase: CI104_19935; 5'-nucleotidase: CI104_20605; 5'-deoxynucleotidase: CI104_17565; pyrimidine 5'-nucleotidase: CI104_21220; 5'-nucleotidase / UDP-sugar diphosphatase: ushA.
- Thymidine => dTMP. ATP + Thymidine <=> ADP + dTMP (R01567, EC 2.7.1.21). Catalysed by thymidine kinase: CI104_14300.
- dTMP => Thymine. dTMP + H2O <=> Thymine + 2-Deoxy-D-ribose 1-phosphate (R12956, EC 3.2.2.10). Catalysed by pyrimidine/purine-5'-nucleotide nucleosidase: CI104_20115.
- Thymidine <=> Thymine + 2-Deoxy-D-ribose 1-phosphate. Thymidine + Orthophosphate <=> Thymine + 2-Deoxy-D-ribose 1-phosphate (R01570, EC 2.4.2.2, 2.4.2.4). Catalysed by thymidine phosphorylase: deoA; purine/pyrimidine-nucleoside phosphorylase: CI104_06105.
- dTTP => dTMP. dTTP + H2O <=> dTMP + Diphosphate (R11323, EC 3.6.1.9, 3.6.1.-). Catalysed by nucleoside triphosphate diphosphatase: CI104_20045; nucleoside triphosphate pyrophosphatase: CI104_02480.
- UTP => UMP. UTP + H2O <=> UMP + Diphosphate (R00662, EC 3.6.1.9, 3.6.1.-). Catalysed by nucleoside triphosphate diphosphatase: CI104_20045; nucleoside triphosphate pyrophosphatase: CI104_02480; UTP pyrophosphatase: CI104_03285.
- UTP => dUTP. UTP + Formate <=> dUTP + CO2 + H2O (R11635, EC 1.1.98.6). Catalysed by ribonucleoside-triphosphate reductase (formate): CI104_22135.
- CTP => CMP. CTP + H2O <=> CMP + Diphosphate (R00515, EC 3.6.1.65, 3.6.1.9, 3.6.1.-). Catalysed by nucleoside triphosphate diphosphatase: CI104_20045; nucleoside triphosphate pyrophosphatase: CI104_02480; (d)CTP diphosphatase: CI104_11735.
- CMP => Cytosine. CMP + H2O <=> Cytosine + D-Ribose 5-phosphate (R00510, EC 3.2.2.10). Catalysed by pyrimidine/purine-5'-nucleotide nucleosidase: CI104_20115.
- Cytosine <=> Cytidine. Cytidine + Orthophosphate <=> Cytosine + alpha-D-Ribose 1-phosphate (R02296, EC 2.4.2.2). Catalysed by purine/pyrimidine-nucleoside phosphorylase: CI104_06105.
- Cytidine => CMP. ATP + Cytidine <=> ADP + CMP (R00513, EC 2.7.1.48). Catalysed by uridine kinase: CI104_16585.
- CMP => Cytidine. CMP + H2O <=> Cytidine + Orthophosphate (R00511, EC 3.1.3.5, 3.1.3.-). Catalysed by 5'-nucleotidase: CI104_07680; 5'/3'-nucleotidase: CI104_19935; pyrimidine 5'-nucleotidase: CI104_21220; 5'-nucleotidase / UDP-sugar diphosphatase: ushA.
- Cytidine => CMP. UTP + Cytidine <=> UDP + CMP (R00516). Catalysed by uridine kinase: CI104_16585.
- CMP <=> CDP. ATP + CMP <=> ADP + CDP (R00512, EC 2.7.4.25). Catalysed by CMP/dCMP kinase: CI104_09040.
- dCTP => dCMP. dCTP + H2O <=> dCMP + Diphosphate (R01668, EC 3.6.1.65). Catalysed by (d)CTP diphosphatase: CI104_11735.
- dCMP => Deoxycytidine. dCMP + H2O <=> Deoxycytidine + Orthophosphate (R01664, EC 3.1.3.5, 3.1.3.89, 3.1.3.-). Catalysed by 5'-nucleotidase: CI104_07680; 5'/3'-nucleotidase: CI104_19935; 5'-nucleotidase: CI104_20605; 5'-deoxynucleotidase: CI104_17565; pyrimidine 5'-nucleotidase: CI104_21220; 5'-nucleotidase / UDP-sugar diphosphatase: ushA.
- dCMP <=> dCDP. ATP + dCMP <=> ADP + dCDP (R01665, EC 2.7.4.25). Catalysed by CMP/dCMP kinase: CI104_09040.
- 2'-Deoxy-5-hydroxymethylcytidine-5'-diphosphate => 2'-Deoxy-5-hydroxymethylcytidine-5'-triphosphate. 2'-Deoxy-5-hydroxymethylcytidine-5'-diphosphate + ATP <=> 2'-Deoxy-5-hydroxymethylcytidine-5'-triphosphate + ADP (R00139, EC 2.7.4.6). Catalysed by nucleoside-diphosphate kinase: CI104_18560.
- Deoxycytidine => Deoxyuridine. Deoxycytidine + H2O <=> Deoxyuridine + Ammonia (R02485, EC 3.5.4.5). Catalysed by cytidine deaminase: CI104_16845.
- dCTP => dUTP. dCTP + H2O <=> dUTP + Ammonia (R02325, EC 3.5.4.13). Catalysed by dCTP deaminase: CI104_16580.
- Cytidine => CMP. GTP + Cytidine <=> GDP + CMP (R00517, EC 2.7.1.48). Catalysed by uridine kinase: CI104_16585.
- Cytidine => CMP. dATP + Cytidine <=> dADP + CMP (R01548). Catalysed by uridine kinase: CI104_16585.
- Cytidine => Uridine. Cytidine + H2O <=> Uridine + Ammonia (R01878, EC 3.5.4.5). Catalysed by cytidine deaminase: CI104_16845.
- Cytidine => CMP. dGTP + Cytidine <=> dGDP + CMP (R02091). Catalysed by uridine kinase: CI104_16585.
- Cytidine => Cytosine. Cytidine + H2O <=> Cytosine + D-Ribose (R02137, EC 3.2.2.8). Catalysed by pyrimidine-specific ribonucleoside hydrolase: CI104_07580; non-specific riboncleoside hydrolase: CI104_04565.
- Cytidine => CMP. dCTP + Cytidine <=> dCDP + CMP (R02371). Catalysed by uridine kinase: CI104_16585.
- Cytidine => CMP. dUTP + Cytidine <=> dUDP + CMP (R02372). Catalysed by uridine kinase: CI104_16585.
- CTP => dCTP. CTP + Formate <=> dCTP + CO2 + H2O (R11636, EC 1.1.98.6). Catalysed by ribonucleoside-triphosphate reductase (formate): CI104_22135.
- Pseudouridine => Pseudouridine 5'-phosphate. ATP + Pseudouridine <=> ADP + Pseudouridine 5'-phosphate (R03315, EC 2.7.1.83). Catalysed by pseudouridine kinase: CI104_16950.
- 2',3'-Cyclic UMP => 3'-UMP. 2',3'-Cyclic UMP + H2O <=> 3'-UMP (R03538, EC 3.1.4.16). Catalysed by 2',3'-cyclic-nucleotide 2'-phosphodiesterase / 3'-nucleotidase: cpdB (CI104_22360).
- 3'-UMP => Uridine. 3'-UMP + H2O <=> Uridine + Orthophosphate (R01877, EC 3.1.3.6). Catalysed by 2',3'-cyclic-nucleotide 2'-phosphodiesterase / 3'-nucleotidase: cpdB; 5'/3'-nucleotidase: CI104_19935.
- 2',3'-Cyclic CMP => 3'-CMP. 2',3'-Cyclic CMP + H2O <=> 3'-CMP (R03929, EC 3.1.4.16). Catalysed by 2',3'-cyclic-nucleotide 2'-phosphodiesterase / 3'-nucleotidase: cpdB.
- 3'-CMP => Cytidine. 3'-CMP + H2O <=> Cytidine + Orthophosphate (R02370, EC 3.1.3.6). Catalysed by 2',3'-cyclic-nucleotide 2'-phosphodiesterase / 3'-nucleotidase: cpdB; 5'/3'-nucleotidase: CI104_19935.

Compounds on the reference map, across all species:
UDP; DNA; RNA; CMP; CTP; L-Glutamine; UTP; Urea; beta-Alanine; UMP; Uracil; CDP; 5-Phospho-alpha-D-ribose 1-diphosphate; Carbamoyl phosphate; Thymine; Thymidine; 3-Oxopropanoate; dCMP; Orotate; Uridine; (S)-Dihydroorotate; dTDP; dTMP; dUMP; Cytosine; Malonate; 5,6-Dihydrouracil; N-Carbamoyl-L-aspartate; dCTP; dTTP; dUTP; Cytidine; Deoxyuridine; 2-Deoxy-D-ribose 1-phosphate; dCDP; Barbiturate; Deoxycytidine; 3',5'-Cyclic CMP; 3-Hydroxypropanoate; Orotidine 5'-phosphate; Pseudouridine 5'-phosphate; (R)-3-Amino-2-methylpropanoate; dUDP; 3'-UMP; Carbamate; Pseudouridine; Methylmalonate; 2',3'-Cyclic CMP; 2',3'-Cyclic UMP; 5-Methylcytosine; 3-Ureidopropionate; 5-Hydroxymethyldeoxycytidylate; 5-Methylbarbiturate; 3'-CMP; P1,P4-Bis(5'-uridyl) tetraphosphate; 2'-Deoxy-5-hydroxymethylcytidine-5'-diphosphate; 2'-Deoxy-5-hydroxymethylcytidine-5'-triphosphate; 3-Oxo-3-ureidopropanoate; (Z)-3-Ureidoacrylate peracid; (Z)-3-Peroxyaminoacrylate; Aminoacrylate; Ureidoacrylate; 3-Oxo-3-ureidoisobutyrate; (R)-5,6-Dihydrothymine; (R)-3-Ureidoisobutyrate; 3',5'-Cyclic UMP

Modules complete in this genome:
- De novo pyrimidine biosynthesis, glutamine (+ PRPP) => UMP (M00051)
- Pyrimidine ribonucleotide biosynthesis, UMP => UDP/UTP,CDP/CTP (M00052)
- Deoxyribonucleotide biosynthesis, ADP/GDP/CDP/UDP => dATP/dGTP/dCTP/dUTP (M00053)
- Pyrimidine deoxyribonucleotide biosynthesis, UDP => dTTP (M00938)

Related pathways:
- Pentose phosphate pathway; Arginine biosynthesis; Alanine, aspartate and glutamate metabolism; Valine, leucine and isoleucine degradation; beta-Alanine metabolism
